Organism: Duganella phyllosphaerae. Proteins placed by automatic annotation (unreviewed entries).

Sub-pathway: AMP from ADP
Step 1 of 1: adenylate kinase (EC 2.7.4.3). Genes: adk (DUPY_32290, A0A1E7WIG0)
  AMP + ATP = 2 ADP [RHEA:12973]

Pathway: AMP biosynthesis via salvage pathway (purine metabolism) in Duganella phyllosphaerae.
